Hexose metabolism in Bacteroides oleiciplenus YIT 12058

Class: Carbohydrate metabolism. Proteins placed by automatic annotation (unreviewed entries).

Member: aldose 1-epimerase (EC 5.1.3.3). Genes: HMPREF9447_03603 (K9DXX7), HMPREF9447_03618 (K9DY03), HMPREF9447_02304 (K9E565), HMPREF9447_02652 (K9EGQ2), HMPREF9447_02273 (K9ENY5)
  alpha-D-glucose = beta-D-glucose [RHEA:10264]
